Glycerophospholipid metabolism in Nonomuraea coxensis DSM 45129
Subsystem of EMBL GEMs Nonomuraea coxensis DSM 45129, a genome-scale metabolic model of Nonomuraea coxensis DSM 45129. It holds 97 reactions and 24 genes.
The model file names no subsystems; reactions are grouped by the subsystem or pathway that their identifiers have in BiGG, VMH, KEGG or MetaCyc, so a group may be only a fragment of its pathway.

1. Acyl-(acyl carrier protein):phosphate acyltransferase (C12:0)
   Dodecanoyl-ACP (n-C12:0ACP) + H+ + Phosphate → Acyl carrier protein + Dodecanoly-phosphate (n-C12:0)  (cytosol)
   Genes: WP_020546503.1

2. Acyl-phosphate:glycerol-3-phosphate acyltransferase (C12:0)
   Dodecanoly-phosphate (n-C12:0) + Glycerol 3-phosphate → 1-dodecanoyl-sn-glycerol 3-phosphate + H+ + Phosphate  (cytosol)
   Genes: WP_020546038.1

3. 1-tetradecanoyl-sn-glycerol 3-phosphate O-acyltransferase (n-C12:0), EC 2.3.1.51
   1-dodecanoyl-sn-glycerol 3-phosphate + Dodecanoyl-ACP (n-C12:0ACP) → Acyl carrier protein + 1,2-didodecanoyl-sn-glycerol 3-phosphate  (cytosol)
   Genes: WP_020543971.1

4. CDP-diacylglycerol synthetase (n-C12:0), EC 2.7.7.41
   CTP + H+ + 1,2-didodecanoyl-sn-glycerol 3-phosphate → CDP-1,2-didodecanoylglycerol + Diphosphate  (cytosol)
   Genes: WP_020545766.1

5. Phosphatidylserine syntase (n-C12:0), EC 2.7.8.8
   CDP-1,2-didodecanoylglycerol + L-Serine → CMP + H+ + Phosphatidylserine (didodecanoyl, n-C12:0)  (cytosol)

6. Phosphatidylserine decarboxylase (n-C12:0), EC 4.1.1.65
   H+ + Phosphatidylserine (didodecanoyl, n-C12:0) → CO2 + Phosphatidylethanolamine (didodecanoyl, n-C12:0)  (cytosol)
   Genes: WP_084685752.1

7. Acylphosphatase (C12:0)
   Dodecanoly-phosphate (n-C12:0) + H2O → Dodecanoate (n-C12:0) + 2 H+ + Phosphate  (cytosol)
   Genes: WP_020543954.1

8. 2-acyl-glycerophospho-glycerol acyltransferase (n-C12:0)
   2-Acyl-sn-glycero-3-phosphoglycerol (n-C12:0) + ATP + Dodecanoate (n-C12:0) → AMP + Phosphatidylglycerol (didodecanoyl, n-C12:0) + Diphosphate  (cytosol)
   Genes: WP_085995993.1

9. Acyl-(acyl carrier protein):phosphate acyltransferase (C14:0)
   H+ + Myristoyl-ACP (n-C14:0ACP) + Phosphate → Acyl carrier protein + Tetradecanoyl-phosphate (n-C14:0)  (cytosol)
   Genes: WP_020546503.1

10. Acyl-phosphate:glycerol-3-phosphate acyltransferase (C14:0)
   Glycerol 3-phosphate + Tetradecanoyl-phosphate (n-C14:0) → 1-tetradecanoyl-sn-glycerol 3-phosphate + H+ + Phosphate  (cytosol)
   Genes: WP_020546038.1

11. 1-tetradecanoyl-sn-glycerol 3-phosphate O-acyltransferase (n-C14:0), EC 2.3.1.51
   1-tetradecanoyl-sn-glycerol 3-phosphate + Myristoyl-ACP (n-C14:0ACP) → Acyl carrier protein + 1,2-ditetradecanoyl-sn-glycerol 3-phosphate  (cytosol)
   Genes: WP_020543971.1

12. CDP-diacylglycerol synthetase (n-C14:0), EC 2.7.7.41
   CTP + H+ + 1,2-ditetradecanoyl-sn-glycerol 3-phosphate → CDP-1,2-ditetradecanoylglycerol + Diphosphate  (cytosol)
   Genes: WP_020545766.1

13. Phosphatidylserine syntase (n-C14:0)
   CDP-1,2-ditetradecanoylglycerol + L-Serine → CMP + H+ + Phosphatidylserine (ditetradecanoyl, n-C14:0)  (cytosol)

14. Phosphatidylserine decarboxylase (n-C14:0)
   H+ + Phosphatidylserine (ditetradecanoyl, n-C14:0) → CO2 + Phosphatidylethanolamine (ditetradecanoyl, n-C14:0)  (cytosol)
   Genes: WP_084685752.1

15. Acylphosphatase (C14:0)
   H2O + Tetradecanoyl-phosphate (n-C14:0) → 2 H+ + Phosphate + Tetradecanoate (n-C14:0)  (cytosol)
   Genes: WP_020543954.1

16. 2-acyl-glycerophospho-glycerol acyltransferase (n-C14:0)
   2-Acyl-sn-glycero-3-phosphoglycerol (n-C14:0) + ATP + Tetradecanoate (n-C14:0) → AMP + Phosphatidylglycerol (ditetradecanoyl, n-C14:0) + Diphosphate  (cytosol)
   Genes: WP_085995993.1

17. Acyl-(acyl carrier protein):phosphate acyltransferase (C14:1)
   H+ + Phosphate + Cis-tetradec-7-enoyl-[acyl-carrier protein] (n-C14:1) → Acyl carrier protein + Tetradecanoyl-phosphate (n-C14:1)  (cytosol)
   Genes: WP_020546503.1

18. Acyl-phosphate:glycerol-3-phosphate acyltransferase (C14:1)
   Glycerol 3-phosphate + Tetradecanoyl-phosphate (n-C14:1) → 1-tetradec-7-enoyl-sn-glycerol 3-phosphate + H+ + Phosphate  (cytosol)
   Genes: WP_020546038.1

19. 1-tetradec-7-enoyl-sn-glycerol 3-phosphate O-acyltransferase (n-C14:1), EC 2.3.1.51
   1-tetradec-7-enoyl-sn-glycerol 3-phosphate + Cis-tetradec-7-enoyl-[acyl-carrier protein] (n-C14:1) → Acyl carrier protein + 1,2-ditetradec-7-enoyl-sn-glycerol 3-phosphate  (cytosol)
   Genes: WP_020543971.1

20. Acylphosphatase (C14:1)
   H2O + Tetradecanoyl-phosphate (n-C14:1) → 2 H+ + Phosphate + Tetradecenoate (n-C14:1)  (cytosol)
   Genes: WP_020543954.1

21. 2-acyl-glycerophospho-ethanolamine acyltransferase (n-C14:1)
   2-Acyl-sn-glycero-3-phosphoethanolamine (n-C14:1) + ATP + Tetradecenoate (n-C14:1) → AMP + Phosphatidylethanolamine (ditetradec-7-enoyl, n-C14:1) + Diphosphate  (cytosol)
   Genes: WP_085995993.1

22. 2-acyl-glycerophospho-glycerol acyltransferase (n-C14:1)
   2-Acyl-sn-glycero-3-phosphoglycerol (n-C14:1) + ATP + Tetradecenoate (n-C14:1) → AMP + Phosphatidylglycerol (ditetradec-7-enoyl, n-C14:1) + Diphosphate  (cytosol)
   Genes: WP_085995993.1

23. Acyl-(acyl carrier protein):phosphate acyltransferase (C16:0)
   H+ + Palmitoyl-ACP (n-C16:0ACP) + Phosphate → Acyl carrier protein + Hexadecanoyl-phosphate (n-C16:0)  (cytosol)
   Genes: WP_020546503.1

24. Acyl-phosphate:glycerol-3-phosphate acyltransferase (C16:0)
   Glycerol 3-phosphate + Hexadecanoyl-phosphate (n-C16:0) → 1-hexadecanoyl-sn-glycerol 3-phosphate + H+ + Phosphate  (cytosol)
   Genes: WP_020546038.1

25. 1-hexadecanoyl-sn-glycerol 3-phosphate O-acyltransferase (n-C16:0), EC 2.3.1.51
   1-hexadecanoyl-sn-glycerol 3-phosphate + Palmitoyl-ACP (n-C16:0ACP) → Acyl carrier protein + 1,2-dihexadecanoyl-sn-glycerol 3-phosphate  (cytosol)
   Genes: WP_020541640.1 or WP_020543971.1

26. CDP-diacylglycerol synthetase (n-C16:0), EC 2.7.7.41
   CTP + H+ + 1,2-dihexadecanoyl-sn-glycerol 3-phosphate → CDP-1,2-dihexadecanoylglycerol + Diphosphate  (cytosol)
   Genes: WP_020545361.1 or WP_020545766.1

27. CDPPT160
   CDP-1,2-dihexadecanoylglycerol + Myo-Inositol → CMP + H+ + Phosphatidyl 1D myo inositol  (cytosol)
   Genes: WP_020547154.1

28. Phosphatidylglycerol synthase (n-C16:0), EC 2.7.8.5
   CDP-1,2-dihexadecanoylglycerol + Glycerol 3-phosphate → CMP + H+ + Phosphatidylglycerophosphate (dihexadecanoyl, n-C16:0)  (cytosol)
   Genes: WP_020539834.1 or WP_020541733.1

29. Phosphatidylserine syntase (n-C16:0), EC 2.7.8.8
   CDP-1,2-dihexadecanoylglycerol + L-Serine → CMP + H+ + Phosphatidylserine (dihexadecanoyl, n-C16:0)  (cytosol)

30. Phosphatidylserine decarboxylase (n-C16:0), EC 4.1.1.65
   H+ + Phosphatidylserine (dihexadecanoyl, n-C16:0) → CO2 + Phosphatidylethanolamine (dihexadecanoyl, n-C16:0)  (cytosol)
   Genes: WP_084685752.1

31. Acylphosphatase (C16:0)
   H2O + Hexadecanoyl-phosphate (n-C16:0) → 2 H+ + Hexadecanoate (n-C16:0) + Phosphate  (cytosol)
   Genes: WP_020543954.1

32. 2-acyl-glycerophospho-glycerol acyltransferase (n-C16:0)
   2-Acyl-sn-glycero-3-phosphoglycerol (n-C16:0) + ATP + Hexadecanoate (n-C16:0) → AMP + Phosphatidylglycerol (dihexadecanoyl, n-C16:0) + Diphosphate  (cytosol)
   Genes: WP_085995993.1

33. Acyl-(acyl carrier protein):phosphate acyltransferase (C16:1)
   H+ + Cis-hexadec-9-enoyl-[acyl-carrier protein] (n-C16:1) + Phosphate → Acyl carrier protein + Hexadecanoyl-phosphate (n-C16:1)  (cytosol)
   Genes: WP_020546503.1

34. Acyl-phosphate:glycerol-3-phosphate acyltransferase (C16:1)
   Glycerol 3-phosphate + Hexadecanoyl-phosphate (n-C16:1) → 1-hexadec-9-enoyl-sn-glycerol 3-phosphate + H+ + Phosphate  (cytosol)
   Genes: WP_020546038.1

35. 1-hexadec-7-enoyl-sn-glycerol 3-phosphate O-acyltransferase (n-C16:1), EC 2.3.1.51
   1-hexadec-9-enoyl-sn-glycerol 3-phosphate + Cis-hexadec-9-enoyl-[acyl-carrier protein] (n-C16:1) → Acyl carrier protein + 1,2-dihexadec-9-enoyl-sn-glycerol 3-phosphate  (cytosol)
   Genes: WP_020543971.1

36. CDP-diacylglycerol synthetase (n-C16:1), EC 2.7.7.41
   CTP + H+ + 1,2-dihexadec-9-enoyl-sn-glycerol 3-phosphate → CDP-1,2-dihexadec-9-enoylglycerol + Diphosphate  (cytosol)
   Genes: WP_020545766.1

37. CDP-Diacylglycerol pyrophostatase (n-C16:1), EC 3.6.1.26
   CDP-1,2-dihexadec-9-enoylglycerol + H2O → CMP + 2 H+ + 1,2-dihexadec-9-enoyl-sn-glycerol 3-phosphate  (cytosol)

38. Acylphosphatase (C16:1)
   H2O + Hexadecanoyl-phosphate (n-C16:1) → 2 H+ + Hexadecenoate (n-C16:1) + Phosphate  (cytosol)
   Genes: WP_020543954.1

39. 2-acyl-glycerophospho-ethanolamine acyltransferase (n-C16:1)
   2-Acyl-sn-glycero-3-phosphoethanolamine (n-C16:1) + ATP + Hexadecenoate (n-C16:1) → AMP + Phosphatidylethanolamine (dihexadec-9enoyl, n-C16:1) + Diphosphate  (cytosol)
   Genes: WP_085995993.1

40. 2-acyl-glycerophospho-glycerol acyltransferase (n-C16:1)
   2-Acyl-sn-glycero-3-phosphoglycerol (n-C16:1) + ATP + Hexadecenoate (n-C16:1) → AMP + Phosphatidylglycerol (dihexadec-9-enoyl, n-C16:1) + Diphosphate  (cytosol)
   Genes: WP_085995993.1

41. Acyl-(acyl carrier protein):phosphate acyltransferase (C18:0)
   H+ + Octadecanoyl-ACP (n-C18:0ACP) + Phosphate → Acyl carrier protein + Octadecanoyl-phosphate (n-C18:0)  (cytosol)
   Genes: WP_020546503.1

42. Acyl-phosphate:glycerol-3-phosphate acyltransferase (C18:0)
   Glycerol 3-phosphate + Octadecanoyl-phosphate (n-C18:0) → 1-octadecanoyl-sn-glycerol 3-phosphate + H+ + Phosphate  (cytosol)
   Genes: WP_020546038.1

43. 1-octadecanoyl-sn-glycerol 3-phosphate O-acyltransferase (n-C18:0), EC 2.3.1.51
   1-octadecanoyl-sn-glycerol 3-phosphate + Octadecanoyl-ACP (n-C18:0ACP) → Acyl carrier protein + 1,2-dioctadecanoyl-sn-glycerol 3-phosphate  (cytosol)
   Genes: WP_020543971.1

44. CDP-diacylglycerol synthetase (n-C18:0), EC 2.7.7.41
   CTP + H+ + 1,2-dioctadecanoyl-sn-glycerol 3-phosphate → CDP-1,2-dioctadecanoylglycerol + Diphosphate  (cytosol)
   Genes: WP_020545766.1

45. Phosphatidylserine syntase (n-C18:0), EC 2.7.8.8
   CDP-1,2-dioctadecanoylglycerol + L-Serine → CMP + H+ + Phosphatidylserine (dioctadecanoyl, n-C18:0)  (cytosol)

46. Phosphatidylserine decarboxylase (n-C18:0), EC 4.1.1.65
   H+ + Phosphatidylserine (dioctadecanoyl, n-C18:0) → CO2 + Phosphatidylethanolamine (dioctadecanoyl, n-C18:0)  (cytosol)
   Genes: WP_084685752.1

47. Acylphosphatase (C18:0)
   H2O + Octadecanoyl-phosphate (n-C18:0) → 2 H+ + Octadecanoate (n-C18:0) + Phosphate  (cytosol)
   Genes: WP_020543954.1

48. 2-acyl-glycerophospho-ethanolamine acyltransferase (n-C18:0), EC 2.3.1.40
   2-Acyl-sn-glycero-3-phosphoethanolamine (n-C18:0) + ATP + Octadecanoate (n-C18:0) → AMP + Phosphatidylethanolamine (dioctadecanoyl, n-C18:0) + Diphosphate  (cytosol)
   Genes: WP_085995993.1

49. 2-acyl-glycerophospho-glycerol acyltransferase (n-C18:0)
   2-Acyl-sn-glycero-3-phosphoglycerol (n-C18:0) + ATP + Octadecanoate (n-C18:0) → AMP + Phosphatidylglycerol (dioctadecanoyl, n-C18:0) + Diphosphate  (cytosol)
   Genes: WP_085995993.1

50. Acyl-(acyl carrier protein):phosphate acyltransferase (C18:1)
   H+ + Cis-octadec-11-enoyl-[acyl-carrier protein] (n-C18:1) + Phosphate → Acyl carrier protein + Octadecanoyl-phosphate (n-C18:1)  (cytosol)
   Genes: WP_020546503.1

51. Acyl-phosphate:glycerol-3-phosphate acyltransferase (C18:1)
   Glycerol 3-phosphate + Octadecanoyl-phosphate (n-C18:1) → 1-octadec-11-enoyl-sn-glycerol 3-phosphate + H+ + Phosphate  (cytosol)
   Genes: WP_020546038.1

52. 1-octadec-7-enoyl-sn-glycerol 3-phosphate O-acyltransferase (n-C18:1), EC 2.3.1.51
   1-octadec-11-enoyl-sn-glycerol 3-phosphate + Cis-octadec-11-enoyl-[acyl-carrier protein] (n-C18:1) → Acyl carrier protein + 1,2-dioctadec-11-enoyl-sn-glycerol 3-phosphate  (cytosol)
   Genes: WP_020543971.1

53. CDP-diacylglycerol synthetase (n-C18:1), EC 2.7.7.41
   CTP + H+ + 1,2-dioctadec-11-enoyl-sn-glycerol 3-phosphate → CDP-1,2-dioctadec-11-enoylglycerol + Diphosphate  (cytosol)
   Genes: WP_020545766.1

54. Phosphatidylserine syntase (n-C18:1), EC 2.7.8.8
   CDP-1,2-dioctadec-11-enoylglycerol + L-Serine → CMP + H+ + Phosphatidylserine (dioctadec-11-enoyl, n-C18:1)  (cytosol)

55. Phosphatidylserine decarboxylase (n-C18:1), EC 4.1.1.65
   H+ + Phosphatidylserine (dioctadec-11-enoyl, n-C18:1) → CO2 + Phosphatidylethanolamine (dioctadec-11-enoyl, n-C18:1)  (cytosol)
   Genes: WP_084685752.1

56. Acylphosphatase (C18:1)
   H2O + Octadecanoyl-phosphate (n-C18:1) → 2 H+ + Octadecenoate (n-C18:1) + Phosphate  (cytosol)
   Genes: WP_020543954.1

57. 2-acyl-glycerophospho-glycerol acyltransferase (n-C18:1)
   2-Acyl-sn-glycero-3-phosphoglycerol (n-C18:1) + ATP + Octadecenoate (n-C18:1) → AMP + Phosphatidylglycerol (dioctadec-11-enoyl, n-C18:1) + Diphosphate  (cytosol)
   Genes: WP_085995993.1

58. Diacylglycerol kinase (n-C16:0), EC 2.7.1.107
   1,2-Diacyl-sn-glycerol (dihexadecanoyl, n-C16:0) + ATP → ADP + H+ + 1,2-dihexadecanoyl-sn-glycerol 3-phosphate  (cytosol)
   Genes: WP_020546629.1

59. Glycerophosphodiester phosphodiesterase (Glycerophosphocholine), EC 3.1.4.46
   Sn-Glycero-3-phosphocholine + H2O → Choline + Glycerol 3-phosphate + H+  (cytosol)
   Genes: WP_020542018.1 or WP_084685237.1 or WP_084685553.1 or WP_084685913.1

60. Glycerol-3-phosphate dehydrogenase (NAD), EC 1.1.1.94
   Glycerol 3-phosphate + Nicotinamide adenine dinucleotide ⇌ Dihydroxyacetone phosphate + H+ + Nicotinamide adenine dinucleotide - reduced  (cytosol)
   Genes: WP_020540735.1 or WP_020542236.1 or WP_020547777.1 or WP_026214487.1

61. Glycerophosphodiester phosphodiesterase (Glycerophosphoglycerol), EC 3.1.4.46
   Glycerophosphoglycerol + H2O → Glycerol + Glycerol 3-phosphate + H+  (cytosol)
   Genes: WP_020542018.1 or WP_084685553.1 or WP_084685913.1

62. Lysophospholipase L2 (2-acylglycerophosphotidate, n-C14:1), EC 3.1.1.5
   2-tetradec-7-enoyl-sn-glycerol 3-phosphate + H2O → Glycerol 3-phosphate + 2 H+ + Tetradecenoate (n-C14:1)  (cytosol)

63. Lysophospholipase L2 (2-acylglycerophosphotidate, n-C16:1)
   2-hexadec-9-enoyl-sn-glycerol 3-phosphate + H2O → Glycerol 3-phosphate + 2 H+ + Hexadecenoate (n-C16:1)  (cytosol)

64. Lysophospholipase L2 (2-acylglycerophosphoethanolamine, n-C16:0), EC 3.1.1.5
   2-Acyl-sn-glycero-3-phosphoethanolamine (n-C16:0) + H2O → Sn-Glycero-3-phosphoethanolamine + H+ + Hexadecanoate (n-C16:0)  (cytosol)
   Genes: WP_020540627.1

65. Glycerophosphodiester phosphodiesterase (Glycerophosphoethanolamine), EC 3.1.4.46
   Sn-Glycero-3-phosphoethanolamine + H2O → Ethanolamine + Glycerol 3-phosphate + H+  (cytosol)
   Genes: WP_020539790.1 or WP_020540021.1 or WP_020542018.1 or WP_084685553.1 or WP_084685913.1

66. Lysophospholipase L2 (2-acylglycerophosphoethanolamine, n-C18:0), EC 3.1.1.5
   2-Acyl-sn-glycero-3-phosphoethanolamine (n-C18:0) + H2O → Sn-Glycero-3-phosphoethanolamine + H+ + Octadecanoate (n-C18:0)  (cytosol)
   Genes: WP_020540627.1

67. Phosphatidate phosphatase (periplasmic, n-C16:0), EC 3.1.3.4
   H2O + 1,2-dihexadecanoyl-sn-glycerol 3-phosphate → 1,2-Diacyl-sn-glycerol (dihexadecanoyl, n-C16:0) + Phosphate  (periplasm)

68. Phosphatidylglycerol phosphate phosphatase (periplasm, n-C16:0), EC 3.1.3.27
   H2O + Phosphatidylglycerophosphate (dihexadecanoyl, n-C16:0) → Phosphatidylglycerol (dihexadecanoyl, n-C16:0) + Phosphate  (periplasm)

69. Phospholipase A1 (phosphatidylglycerol, n-C16:0) (periplasm)
   H2O + Phosphatidylglycerol (dihexadecanoyl, n-C16:0) → 2-Acyl-sn-glycero-3-phosphoglycerol (n-C16:0) + H+ + Hexadecanoate (n-C16:0)  (periplasm)

70. Phospholipase A2 (phosphatidylglycerol, n-C16:0) (periplasm)
   H2O + Phosphatidylglycerol (dihexadecanoyl, n-C16:0) → 1-Acyl-sn-glycero-3-phosphoglycerol (n-C16:0) + H+ + Hexadecanoate (n-C16:0)  (periplasm)

71. Lysophospholipase L1 (2-acylglycerophosphoglycerol, n-C16:0) (periplasm)
   1-Acyl-sn-glycero-3-phosphoglycerol (n-C16:0) + H2O → Glycerophosphoglycerol + H+ + Hexadecanoate (n-C16:0)  (periplasm)

72. Phospholipase A1 (phosphatidate, n-C14:1) (periplasm), EC 3.1.1.32
   H2O + 1,2-ditetradec-7-enoyl-sn-glycerol 3-phosphate → 2-tetradec-7-enoyl-sn-glycerol 3-phosphate + Tetradecenoate (n-C14:1)  (periplasm)

73. Phospholipase A1 (phosphatidate, n-C16:1) (periplasm)
   H2O + 1,2-dihexadec-9-enoyl-sn-glycerol 3-phosphate → 2-hexadec-9-enoyl-sn-glycerol 3-phosphate + Hexadecenoate (n-C16:1)  (periplasm)

74. Phospholipase A1 (phosphatidylethanolamine, n-C14:1) (periplasm)
   H2O + Phosphatidylethanolamine (ditetradec-7-enoyl, n-C14:1) → 2-Acyl-sn-glycero-3-phosphoethanolamine (n-C14:1) + H+ + Tetradecenoate (n-C14:1)  (periplasm)

75. Phospholipase A1 (phosphatidylethanolamine, n-C16:0) (periplasm), EC 3.1.1.32
   H2O + Phosphatidylethanolamine (dihexadecanoyl, n-C16:0) → 2-Acyl-sn-glycero-3-phosphoethanolamine (n-C16:0) + H+ + Hexadecanoate (n-C16:0)  (periplasm)

76. Phospholipase A1 (phosphatidylethanolamine, n-C16:1) (periplasm)
   H2O + Phosphatidylethanolamine (dihexadec-9enoyl, n-C16:1) → 2-Acyl-sn-glycero-3-phosphoethanolamine (n-C16:1) + H+ + Hexadecenoate (n-C16:1)  (periplasm)

77. Phospholipase A1 (phosphatidylethanolamine, n-C18:0) (periplasm), EC 3.1.1.32
   H2O + Phosphatidylethanolamine (dioctadecanoyl, n-C18:0) → 2-Acyl-sn-glycero-3-phosphoethanolamine (n-C18:0) + H+ + Octadecanoate (n-C18:0)  (periplasm)

78. Phospholipase A1 (phosphatidylglycerol, n-C12:0) (periplasm)
   H2O + Phosphatidylglycerol (didodecanoyl, n-C12:0) → 2-Acyl-sn-glycero-3-phosphoglycerol (n-C12:0) + Dodecanoate (n-C12:0) + H+  (periplasm)

79. Phospholipase A1 (phosphatidylglycerol, n-C14:0) (periplasm)
   H2O + Phosphatidylglycerol (ditetradecanoyl, n-C14:0) → 2-Acyl-sn-glycero-3-phosphoglycerol (n-C14:0) + H+ + Tetradecanoate (n-C14:0)  (periplasm)

80. Phospholipase A1 (phosphatidylglycerol, n-C14:1) (periplasm)
   H2O + Phosphatidylglycerol (ditetradec-7-enoyl, n-C14:1) → 2-Acyl-sn-glycero-3-phosphoglycerol (n-C14:1) + H+ + Tetradecenoate (n-C14:1)  (periplasm)

81. Phospholipase A1 (phosphatidylglycerol, n-C16:1) (periplasm)
   H2O + Phosphatidylglycerol (dihexadec-9-enoyl, n-C16:1) → 2-Acyl-sn-glycero-3-phosphoglycerol (n-C16:1) + H+ + Hexadecenoate (n-C16:1)  (periplasm)

82. Phospholipase A1 (phosphatidylglycerol, n-C18:0) (periplasm)
   H2O + Phosphatidylglycerol (dioctadecanoyl, n-C18:0) → 2-Acyl-sn-glycero-3-phosphoglycerol (n-C18:0) + H+ + Octadecanoate (n-C18:0)  (periplasm)

83. Phospholipase A1 (phosphatidylglycerol, n-C18:1) (periplasm)
   H2O + Phosphatidylglycerol (dioctadec-11-enoyl, n-C18:1) → 2-Acyl-sn-glycero-3-phosphoglycerol (n-C18:1) + H+ + Octadecenoate (n-C18:1)  (periplasm)

84. Phospholipase A2 (phosphatidate, n-C12:0) (periplasm), EC 3.1.1.4
   H2O + 1,2-didodecanoyl-sn-glycerol 3-phosphate → 1-dodecanoyl-sn-glycerol 3-phosphate + Dodecanoate (n-C12:0) + H+  (periplasm)

85. Lysophospholipase L1 (2-acylglycerophosphotidate, n-C12:0) (periplasm), EC 3.1.1.5
   1-dodecanoyl-sn-glycerol 3-phosphate + H2O → Dodecanoate (n-C12:0) + Glycerol 3-phosphate + H+  (periplasm)

86. Phospholipase A2 (phosphatidate, n-C14:0) (periplasm), EC 3.1.1.4
   H2O + 1,2-ditetradecanoyl-sn-glycerol 3-phosphate → 1-tetradecanoyl-sn-glycerol 3-phosphate + H+ + Tetradecanoate (n-C14:0)  (periplasm)

87. Lysophospholipase L1 (2-acylglycerophosphotidate, n-C14:0) (periplasm), EC 3.1.1.5
   1-tetradecanoyl-sn-glycerol 3-phosphate + H2O → Glycerol 3-phosphate + H+ + Tetradecanoate (n-C14:0)  (periplasm)

88. Phospholipase A2 (phosphatidate, n-C18:0) (periplasm), EC 3.1.1.4
   H2O + 1,2-dioctadecanoyl-sn-glycerol 3-phosphate → 1-octadecanoyl-sn-glycerol 3-phosphate + H+ + Octadecanoate (n-C18:0)  (periplasm)

89. Lysophospholipase L1 (2-acylglycerophosphotidate, n-C18:0) (periplasm), EC 3.1.1.5
   1-octadecanoyl-sn-glycerol 3-phosphate + H2O → Glycerol 3-phosphate + H+ + Octadecanoate (n-C18:0)  (periplasm)

90. Phospholipase A2 (phosphatidate, n-C18:1) (periplasm)
   H2O + 1,2-dioctadec-11-enoyl-sn-glycerol 3-phosphate → 1-octadec-11-enoyl-sn-glycerol 3-phosphate + H+ + Octadecenoate (n-C18:1)  (periplasm)

91. Lysophospholipase L1 (2-acylglycerophosphotidate, n-C18:1) (periplasm)
   1-octadec-11-enoyl-sn-glycerol 3-phosphate + H2O → Glycerol 3-phosphate + H+ + Octadecenoate (n-C18:1)  (periplasm)

92. Phospholipase A2 (phosphatidylethanolamine, n-C12:0) (periplasm)
   H2O + Phosphatidylethanolamine (didodecanoyl, n-C12:0) → 1-Acyl-sn-glycero-3-phosphoethanolamine (n-C12:0) + Dodecanoate (n-C12:0) + H+  (periplasm)

93. Lysophospholipase L1 (2-acylglycerophosphoethanolamine, n-C12:0) (periplasm)
   1-Acyl-sn-glycero-3-phosphoethanolamine (n-C12:0) + H2O → Dodecanoate (n-C12:0) + Sn-Glycero-3-phosphoethanolamine + H+  (periplasm)

94. Phospholipase A2 (phosphatidylethanolamine, n-C14:0) (periplasm)
   H2O + Phosphatidylethanolamine (ditetradecanoyl, n-C14:0) → 1-Acyl-sn-glycero-3-phosphoethanolamine (n-C14:0) + H+ + Tetradecanoate (n-C14:0)  (periplasm)

95. Lysophospholipase L1 (2-acylglycerophosphoethanolamine, n-C14:0) (periplasm)
   1-Acyl-sn-glycero-3-phosphoethanolamine (n-C14:0) + H2O → Sn-Glycero-3-phosphoethanolamine + H+ + Tetradecanoate (n-C14:0)  (periplasm)

96. Phospholipase A2 (phosphatidylethanolamine, n-C18:1) (periplasm)
   H2O + Phosphatidylethanolamine (dioctadec-11-enoyl, n-C18:1) → 1-Acyl-sn-glycero-3-phosphoethanolamine (n-C18:1) + H+ + Octadecenoate (n-C18:1)  (periplasm)

97. Lysophospholipase L1 (2-acylglycerophosphoethanolamine, n-C18:1) (periplasm)
   1-Acyl-sn-glycero-3-phosphoethanolamine (n-C18:1) + H2O → Sn-Glycero-3-phosphoethanolamine + H+ + Octadecenoate (n-C18:1)  (periplasm)